A KEGG organism pathway
Organism: Salinicoccus halodurans (Prokaryotes > Bacteria > Bacilli > Salinicoccus)
Genes are placed on KEGG's reference pathway by orthology. The organism may not use every step.

Interactions and regulation (reference wiring, genes placed by orthology):
* Key: -> activation, -| inhibition, => induced expression, =| repressed expression, --- binding, -+- dissociation, ..> indirect effect, -/- lost interaction, ... state change.
* AAT16_00815 [iscS]/AAT16_06580 [iscS]/AAT16_08460 [iscS] -> AAT16_07590 [TST]/AAT16_09655 [TST]
* AAT16_02425 [moaD] --- AAT16_02395 [moeB]
* AAT16_02425 [moaD] -> AAT16_02420 [MOCS2B]
* AAT16_00815 [iscS]/AAT16_06580 [iscS]/AAT16_08460 [iscS] -> AAT16_02395 [moeB]
* AAT16_00815 [iscS]/AAT16_06580 [iscS]/AAT16_08460 [iscS] -> AAT16_08455 [thiI]
* AAT16_08455 [thiI] --- AAT16_06180 [thiF]
* AAT16_06170 [thiS] -> AAT16_06180 [thiF]

Genes:
* AAT16_00815: hypothetical protein [K04487; EC 2.8.1.7]
* AAT16_06580: hypothetical protein [K04487; EC 2.8.1.7]
* AAT16_08460: hypothetical protein [K04487; EC 2.8.1.7]
* AAT16_07590: lipoprotein [K01011; EC 2.8.1.1, 2.8.1.2]
* AAT16_09655: thiosulfate sulfurtransferase [K01011; EC 2.8.1.1, 2.8.1.2]
* AAT16_06585: thiouridylase [K00566; EC 2.8.1.13]
* AAT16_02420: molybdopterin synthase subunit 2 [K03635; EC 2.8.1.12]
* AAT16_02435: molybdenum cofactor biosynthesis protein A [K03639; EC 4.1.99.22]
* AAT16_02425: hypothetical protein [K03636]
* AAT16_02395: hypothetical protein [K21029; EC 2.7.7.80]
* AAT16_02405: molybdenum cofactor biosynthesis protein C [K03637; EC 4.6.1.17]
* AAT16_02400: molybdenum cofactor biosynthesis protein B [K03638; EC 2.7.7.75]
* AAT16_08455: thiamine biosynthesis protein ThiI [K03151; EC 2.8.1.4]
* AAT16_06170: thiamine biosynthesis protein ThiS [K03154]
* AAT16_06180: thiamine biosynthesis protein MoeB [K03148; EC 2.7.7.73]

The pathway described above: Sulfur relay system - Salinicoccus halodurans
KEGG pathway shv04122
Class: Genetic Information Processing > Folding, sorting and degradation
